Organism: Thermoclostridium stercorarium subsp. stercorarium DSM 8532. Proteins placed by automatic annotation (unreviewed entries).

Sub-pathway: GMP from XMP (L-Gln route)
Step 1 of 1: GMP synthase (glutamine-hydrolyzing) (EC 6.3.5.2). Genes: guaA (Cst_c14460, L7VPR3)
  XMP + L-glutamine + ATP + H2O = GMP + L-glutamate + AMP + diphosphate + 2 H(+) [RHEA:11680]

Pathway: GMP biosynthesis (purine metabolism) in Thermoclostridium stercorarium subsp. stercorarium DSM 8532.
